A KEGG organism pathway
Organism: Galeopterus variegatus (Sunda flying lemur) (Eukaryotes > Animals > Mammals > Dermoptera)
The steps and any description are KEGG's general ones. This genome's genes are matched to them by orthology.

Interactions and regulation (reference wiring, genes placed by orthology):
Key: -> activation, -| inhibition, => induced expression, =| repressed expression, --- binding, -+- dissociation, ..> indirect effect, -/- lost interaction, ... state change.
EGF -> EGFR group (EGFR, PDGFRA, PDGFRB, KIT, 103604776 [EGFR], 103604564 [INSR])
EGFR group -> GRB2; SHC1 group (SHC1, SHC2, SHC3, SHC4); GAB1/GAB2; PTPN11/103588094 [PTPN11]; PIK3CD group (PIK3CD, PIK3CA, PIK3CB, PIK3R3, PIK3R2, PIK3R1)
SHC1 group -> SOS2
SOS2 -> HRAS group (HRAS, KRAS, NRAS, MRAS, RRAS, RRAS2)
HRAS group -> RALGDS/103581819 [RALGDS]
RALGDS/103581819 [RALGDS] -> RALB/103596226 [RALA]
RALB/103596226 [RALA] -> PLD2/103609225 [PLD1_2]
PLD2/103609225 [PLD1_2] -> Phosphatidate
Phosphatidate -> MTOR; SPHK1/103587741 [SPHK]/103587745 [SPHK]; RAF1; PIP5K1B/PIP5K1C/PIP5K1A
RAF1 -> MAP2K1/MAP2K2 (phosphorylation)
MAP2K1/MAP2K2 -> MAPK1/MAPK3 (phosphorylation)
SPHK1/103587741 [SPHK]/103587745 [SPHK] -> Sphingosine 1-phosphate
PIP5K1B/PIP5K1C/PIP5K1A -> 1-Phosphatidyl-D-myo-inositol 4,5-bisphosphate
1-Phosphatidyl-D-myo-inositol 4,5-bisphosphate -> PLD2/103609225 [PLD1_2]
GRB2 -> SOS2
PTPN11/103588094 [PTPN11] -> SOS2
GAB1/GAB2 -> SOS2
PIK3CD group -> Phosphatidylinositol-3,4,5-trisphosphate
Phosphatidylinositol-3,4,5-trisphosphate -> AKT3 group (AKT3, AKT1, AKT2, 103605698 [AKT]); ARF1/ARF6; RHOA
AKT3 group -| TSC1/TSC2 (phosphorylation)
TSC1/TSC2 -| RHEB
RHEB -> MTOR
RHOA -> PLD2/103609225 [PLD1_2]
ARF1/ARF6 -> PLD2/103609225 [PLD1_2]
PDGFA group (PDGFA, PDGFB, PDGFD, PDGFC) -> EGFR group
KITLG -> EGFR group
PLCG1/PLCG2 -> D-myo-Inositol 1,4,5-trisphosphate; Diacylglycerol
Diacylglycerol -> PRKCA
PRKCA -> PLD2/103609225 [PLD1_2]
F2 -> AGTR1 group (AGTR1, F2R, GRM2, GRM3, GRM4, GRM5, GRM6, GRM7, GRM8, AVPR1A, AVPR1B, AVPR2, LPAR1, LPAR2, LPAR3, LPAR4, LPAR6, PTGFR, CXCR1, CXCR2, 103610123 [F2R], 103592255 [GRM1], 103610478 [CXCR1], 103610742 [CXCR2])
AGTR1 group -> PLCB3 group (PLCB3, PLCB1, PLCB4, 103588545 [PLCB], 103591300 [PLCB]) (indirect effect)
AGTR1 group -> GNA12; GNA13; GNAS/103608866 [GNAS]
GNA12 -> PTK2B
PTK2B -> RHOA
PLCB3 group -> Diacylglycerol
GNAS/103608866 [GNAS] -> ADCY1 group (ADCY1, ADCY2, ADCY3, ADCY4, ADCY5, ADCY6, ADCY7, ADCY8, ADCY9, 103583204 [ADCY7])
ADCY1 group -> 3',5'-Cyclic AMP
3',5'-Cyclic AMP -> 103595451 [RAPGEF3]/103586837 [RAPGEF4]
103595451 [RAPGEF3]/103586837 [RAPGEF4] -> RRAS/RRAS2
RRAS/RRAS2 -> PLD2/103609225 [PLD1_2]
GNA13 -> PIK3CG/PIK3R5/PIK3R6
PIK3CG/PIK3R5/PIK3R6 -> Phosphatidylinositol-3,4,5-trisphosphate
Phosphatidylinositol-3,4,5-trisphosphate -> CYTH2 group (CYTH2, CYTH4, CYTH1, 103594084 [CYTH], 103594085 [CYTH])
CYTH2 group -> ARF1
ARF1 -> PLD2/103609225 [PLD1_2]
AGT -> AGTR1 group
103583500 [IGH] group (103583500 [IGH], 103606671 [IGH], 103607357 [IGH], 103609769 [IGH]) -> FCER1A group (FCER1A, MS4A2, FCER1G, 103584266 [MS4A2])
FCER1A group -> FYN; SYK
FYN -> GAB2 (phosphorylation)
GAB2 -> PIK3CD group
SYK -> GAB2 (phosphorylation)
Prostaglandin F2alpha -> AGTR1 group
1-Acyl-sn-glycerol 3-phosphate -> AGTR1 group
L-Glutamate -> AGTR1 group
CXCL8 -> AGTR1 group

Genes:
PIP5K1B (103596896): phosphatidylinositol 4-phosphate 5-kinase type-1 beta isoform X1 [K00889; EC 2.7.1.68]
PIP5K1C (103598843): phosphatidylinositol 4-phosphate 5-kinase type-1 gamma [K00889; EC 2.7.1.68]
PIP5K1A (103600026): phosphatidylinositol 4-phosphate 5-kinase type-1 alpha [K00889; EC 2.7.1.68]
DGKH (103587678): diacylglycerol kinase eta [K00901; EC 2.7.1.107]
DGKQ (103587958): diacylglycerol kinase theta [K00901; EC 2.7.1.107]
DGKZ (103588715): diacylglycerol kinase zeta isoform X1 [K00901; EC 2.7.1.107]
DGKB (103594813): diacylglycerol kinase beta [K00901; EC 2.7.1.107]
DGKE (103597061): diacylglycerol kinase epsilon [K00901; EC 2.7.1.107]
103599056: diacylglycerol kinase alpha-like [K00901; EC 2.7.1.107]
DGKG (103599242): diacylglycerol kinase gamma [K00901; EC 2.7.1.107]
DGKD (103603782): diacylglycerol kinase delta [K00901; EC 2.7.1.107]
DGKK (103608788): diacylglycerol kinase kappa [K00901; EC 2.7.1.107]
103610795: diacylglycerol kinase alpha isoform X1 [K00901; EC 2.7.1.107]
PIK3CD (103586572): phosphatidylinositol 4,5-bisphosphate 3-kinase catalytic subunit delta isoform isoform X1 [K00922; EC 2.7.1.153]
PIK3CA (103586784): phosphatidylinositol 4,5-bisphosphate 3-kinase catalytic subunit alpha isoform [K00922; EC 2.7.1.153]
PIK3CB (103587883): phosphatidylinositol 4,5-bisphosphate 3-kinase catalytic subunit beta isoform [K00922; EC 2.7.1.153]
PLPP1 (103590789): lipid phosphate phosphohydrolase 1 [K01080; EC 3.1.3.4, 3.1.3.113, 3.1.3.114, 3.1.3.115]
PLPP2 (103600231): lipid phosphate phosphohydrolase 2 [K01080; EC 3.1.3.4, 3.1.3.113, 3.1.3.114, 3.1.3.115]
PLPP3 (103603561): lipid phosphate phosphohydrolase 3 [K01080; EC 3.1.3.4, 3.1.3.113, 3.1.3.114, 3.1.3.115]
PLD2 (103588418): phospholipase D2 [K01115; EC 3.1.4.4]
103609225: phospholipase D1 [K01115; EC 3.1.4.4]
PLCG1 (103606318): 1-phosphatidylinositol 4,5-bisphosphate phosphodiesterase gamma-1 isoform X1 [K01116; EC 3.1.4.11]
F2 (103603381): prothrombin [K01313; EC 3.4.21.5]
DNM1 (103595702): dynamin-1 isoform X1 [K01528; EC 3.6.5.5]
PIK3R3 (103585463): LOW QUALITY PROTEIN: phosphatidylinositol 3-kinase regulatory subunit gamma [K02649]
PIK3R2 (103593683): phosphatidylinositol 3-kinase regulatory subunit beta [K02649]
PIK3R1 (103608454): phosphatidylinositol 3-kinase regulatory subunit alpha isoform X1 [K02649]
PRKCA (103599847): protein kinase C alpha type [K02677; EC 2.7.11.13]
HRAS (103610513): GTPase HRas isoform X1 [K02833]
SOS2 (103589434): son of sevenless homolog 2 isoform X1 [K03099]
F2R (103604130): LOW QUALITY PROTEIN: proteinase-activated receptor 1 [K03914]
103610123: LOW QUALITY PROTEIN: proteinase-activated receptor 1-like [K03914]
AGTR1 (103597449): type-1 angiotensin II receptor [K04166]
CXCR1 (103588922): C-X-C chemokine receptor type 1 [K04175]
103610478: C-X-C chemokine receptor type 1-like [K04175]
AVPR1A (103595423): vasopressin V1a receptor [K04226]
AVPR1B (103590774): vasopressin V1b receptor [K04227]
AVPR2 (103595088): vasopressin V2 receptor isoform X1 [K04228]
PTGFR (103609526): LOW QUALITY PROTEIN: prostaglandin F2-alpha receptor [K04262]
LPAR6 (103593661): lysophosphatidic acid receptor 6 [K04273]
LPAR4 (103594330): lysophosphatidic acid receptor 4 [K04275]
LPAR1 (103595136): lysophosphatidic acid receptor 1 [K04289]
LPAR2 (103588129): lysophosphatidic acid receptor 2 [K04291]
LPAR3 (103599684): lysophosphatidic acid receptor 3 [K04294]
GNA12 (103585712): guanine nucleotide-binding protein subunit alpha-12 [K04346]
103586837: Rap guanine nucleotide exchange factor 4 [K04351]
EGF (103588497): pro-epidermal growth factor isoform X1 [K04357]
PDGFA (103595105): platelet-derived growth factor subunit A isoform X1 [K04359]
EGFR (103595295): epidermal growth factor receptor [K04361; EC 2.7.10.1]
103604776: epidermal growth factor receptor-like [K04361; EC 2.7.10.1]
PDGFRA (103589787): platelet-derived growth factor receptor alpha [K04363; EC 2.7.10.1]
GRB2 (103585172): growth factor receptor-bound protein 2 [K04364]
RAF1 (103590618): RAF proto-oncogene serine/threonine-protein kinase [K04366; EC 2.7.11.1]
MAP2K1 (103596129): dual specificity mitogen-activated protein kinase kinase 1 [K04368; EC 2.7.12.2]
MAP2K2 (103600170): dual specificity mitogen-activated protein kinase kinase 2 isoform X1 [K04369; EC 2.7.12.2]
MAPK1 (103592192): mitogen-activated protein kinase 1 [K04371; EC 2.7.11.24]
MAPK3 (103600324): mitogen-activated protein kinase 3 [K04371; EC 2.7.11.24]
AKT3 (103590279): RAC-gamma serine/threonine-protein kinase [K04456; EC 2.7.11.1]
AKT1 (103596384): RAC-alpha serine/threonine-protein kinase [K04456; EC 2.7.11.1]
AKT2 (103598325): RAC-beta serine/threonine-protein kinase isoform X1 [K04456; EC 2.7.11.1]
103605698: RAC-gamma serine/threonine-protein kinase-like [K04456; EC 2.7.11.1]
RHOA (103584948): transforming protein RhoA [K04513]
103604564: insulin receptor [K04527; EC 2.7.10.1]
103592255: metabotropic glutamate receptor 1 [K04603]
GRM5 (103600566): metabotropic glutamate receptor 5 [K04604]
GRM2 (103586792): metabotropic glutamate receptor 2 [K04605]
GRM3 (103604717): metabotropic glutamate receptor 3 [K04606]
GRM4 (103599416): metabotropic glutamate receptor 4 [K04607]
GRM6 (103604172): metabotropic glutamate receptor 6 [K04608]
GRM7 (103590454): metabotropic glutamate receptor 7 [K04609]
GRM8 (103589458): metabotropic glutamate receptor 8 isoform X1 [K04610]
GNAS (103608810): guanine nucleotide-binding protein G(s) subunit alpha isoforms XLas isoform X1 [K04632]
103608866: neuroendocrine secretory protein 55 [K04632]
GNA13 (103587812): guanine nucleotide-binding protein subunit alpha-13 [K04639]
103587741: sphingosine kinase 2-like [K04718; EC 2.7.1.91]
103587745: sphingosine kinase 2 [K04718; EC 2.7.1.91]
SPHK1 (103605508): sphingosine kinase 1 [K04718; EC 2.7.1.91]
CXCR2 (103610477): C-X-C chemokine receptor type 2 [K05050]
103610742: C-X-C chemokine receptor type 2-like [K05050]
PDGFRB (103585042): platelet-derived growth factor receptor beta isoform X1 [K05089; EC 2.7.10.1]
KIT (103595701): mast/stem cell growth factor receptor Kit isoform X1 [K05091; EC 2.7.10.1]
PDGFD (103586679): platelet-derived growth factor D isoform X1 [K05450]
PDGFC (103590948): platelet-derived growth factor C isoform X1 [K05450]
KITLG (103587175): kit ligand isoform X1 [K05461]
FYN (103596898): tyrosine-protein kinase Fyn isoform X1 [K05703; EC 2.7.10.2]
SYK (103585244): tyrosine-protein kinase SYK [K05855; EC 2.7.10.2]
PLCB3 (103586228): 1-phosphatidylinositol 4,5-bisphosphate phosphodiesterase beta-3 [K05858; EC 3.1.4.11]
103588545: 1-phosphatidylinositol 4,5-bisphosphate phosphodiesterase beta-2-like [K05858; EC 3.1.4.11]
103591300: 1-phosphatidylinositol 4,5-bisphosphate phosphodiesterase beta-2 isoform X1 [K05858; EC 3.1.4.11]
PLCB1 (103596484): LOW QUALITY PROTEIN: 1-phosphatidylinositol 4,5-bisphosphate phosphodiesterase beta-1 [K05858; EC 3.1.4.11]
PLCB4 (103606378): 1-phosphatidylinositol 4,5-bisphosphate phosphodiesterase beta-4 [K05858; EC 3.1.4.11]
PLCG2 (103591521): 1-phosphatidylinositol 4,5-bisphosphate phosphodiesterase gamma-2 [K05859; EC 3.1.4.11]
PTK2B (103595200): protein-tyrosine kinase 2-beta [K05871; EC 2.7.10.2]
SHC1 (103608197): SHC-transforming protein 1 isoform X1 [K06279]
103583500: immunoglobulin heavy chain [K06856]
103606671: immunoglobulin heavy chain [K06856]
103607357: immunoglobulin heavy chain [K06856]
103609769: immunoglobulin heavy chain [K06856]
MTOR (103601062): serine/threonine-protein kinase mTOR isoform X1 [K07203; EC 2.7.11.1]
TSC1 (103582022): hamartin [K07206]
TSC2 (103597845): tuberin isoform X1 [K07207]
RHEB (103591559): GTP-binding protein Rheb [K07208]
103588094: tyrosine-protein phosphatase non-receptor type 11-like [K07293; EC 3.1.3.48]
PTPN11 (103593281): tyrosine-protein phosphatase non-receptor type 11 [K07293; EC 3.1.3.48]
KRAS (103599501): GTPase KRas [K07827]
NRAS (103589329): GTPase NRas [K07828]
RRAS (103592600): ras-related protein R-Ras [K07829]
RRAS2 (103600364): ras-related protein R-Ras2 [K07830]
MRAS (103604133): ras-related protein M-Ras isoform X1 [K07831]
103596226: ras-related protein Ral-A-like [K07834]
RALB (103602525): ras-related protein Ral-B [K07835]
ARF1 (103605768): ADP-ribosylation factor 1 [K07937]
ARF6 (103608661): ADP-ribosylation factor 6 [K07941]
FCER1G (103596552): high affinity immunoglobulin epsilon receptor subunit gamma [K07983]
103595451: Rap guanine nucleotide exchange factor 3 [K08014]
ADCY1 (103599611): adenylate cyclase type 1 [K08041; EC 4.6.1.1]
ADCY2 (103597918): adenylate cyclase type 2 [K08042; EC 4.6.1.1]
ADCY3 (103588815): adenylate cyclase type 3 [K08043; EC 4.6.1.1]
ADCY4 (103590144): adenylate cyclase type 4 isoform X1 [K08044; EC 4.6.1.1]
ADCY5 (103588664): adenylate cyclase type 5 [K08045; EC 4.6.1.1]
ADCY6 (103588863): adenylate cyclase type 6 [K08046; EC 4.6.1.1]
103583204: adenylate cyclase type 7-like [K08047; EC 4.6.1.1]
ADCY7 (103594947): adenylate cyclase type 7 [K08047; EC 4.6.1.1]
ADCY8 (103591872): adenylate cyclase type 8 [K08048; EC 4.6.1.1]
ADCY9 (103591384): adenylate cyclase type 9 [K08049; EC 4.6.1.1]
FCER1A (103603026): high affinity immunoglobulin epsilon receptor subunit alpha [K08089]
103584266: high affinity immunoglobulin epsilon receptor subunit beta [K08090]
MS4A2 (103608608): high affinity immunoglobulin epsilon receptor subunit beta [K08090]
GAB2 (103585188): GRB2-associated-binding protein 2 isoform X1 [K08091]
103581819: ral-GDS-related protein-like [K08732]
RALGDS (103582164): ral guanine nucleotide dissociation stimulator [K08732]
GAB1 (103600981): GRB2-associated-binding protein 1 isoform X1 [K09593]
AGT (103605394): angiotensinogen isoform X1 [K09821]
CXCL8 (103591379): interleukin-8 [K10030]
AGPAT2 (103590879): 1-acyl-sn-glycerol-3-phosphate acyltransferase beta [K13509; EC 2.3.1.51]
AGPAT1 (103603637): 1-acyl-sn-glycerol-3-phosphate acyltransferase alpha isoform X1 [K13509; EC 2.3.1.51]
AGPAT3 (103586430): 1-acyl-sn-glycerol-3-phosphate acyltransferase gamma [K13523; EC 2.3.1.51, 2.3.1.-]
AGPAT4 (103592017): 1-acyl-sn-glycerol-3-phosphate acyltransferase delta [K13523; EC 2.3.1.51, 2.3.1.-]
PLA2G4A (103592768): cytosolic phospholipase A2 [K16342; EC 3.1.1.4]
PLA2G4F (103602980): cytosolic phospholipase A2 zeta [K16342; EC 3.1.1.4]
PLA2G4B (103603004): cytosolic phospholipase A2 beta [K16342; EC 3.1.1.4]
PLA2G4D (103603245): cytosolic phospholipase A2 delta [K16342; EC 3.1.1.4]
PLA2G4E (103603252): cytosolic phospholipase A2 epsilon [K16342; EC 3.1.1.4]
PDGFB (103600468): platelet-derived growth factor subunit B isoform X1 [K17386]
SHC2 (103600233): SHC-transforming protein 2 [K17447]
SHC3 (103608083): SHC-transforming protein 3 [K17448]
SHC4 (103587215): SHC-transforming protein 4 [K17449]
CYTH2 (103587736): cytohesin-2 isoform X1 [K18441]
CYTH4 (103588153): cytohesin-4 [K18441]
103594084: cytohesin [K18441]
103594085: cytohesin [K18441]
CYTH1 (103603110): cytohesin-1 isoform X1 [K18441]
AGPAT5 (103589954): 1-acyl-sn-glycerol-3-phosphate acyltransferase epsilon [K19007; EC 2.3.1.51]
PIK3CG (103586741): phosphatidylinositol 4,5-bisphosphate 3-kinase catalytic subunit gamma isoform isoform X1 [K21289; EC 2.7.1.153]
PIK3R5 (103584426): phosphoinositide 3-kinase regulatory subunit 5 [K21290]
PIK3R6 (103584437): phosphoinositide 3-kinase regulatory subunit 6 [K21290]
DNM2 (103581335): dynamin-2 [K23484; EC 3.6.5.5]

The pathway described above: Phospholipase D signaling pathway - Galeopterus variegatus (Sunda flying lemur)
KEGG pathway gvr04072
Class: Environmental Information Processing > Signal transduction
